# Nucleotide excision repair - Schaalia turicensis
KEGG pathway stuc03420
Organism: Schaalia turicensis (Prokaryotes > Bacteria > Actinomycetota > Schaalia)
Projected from a reference pathway through KEGG orthologs, so not all of it need apply to this organism.
Class: Genetic Information Processing > Replication and repair

Genes
* mfd (G5S47_06030): transcription-repair coupling factor [K03723; EC 5.6.2.4]
* uvrA (G5S47_03960): excinuclease ABC subunit UvrA [K03701]
* uvrB (G5S47_03985): excinuclease ABC subunit UvrB [K03702]
* uvrC (G5S47_03930): excinuclease ABC subunit UvrC [K03703]
* G5S47_01820: UvrD-helicase domain-containing protein [K03657; EC 5.6.2.4]
* G5S47_01985: ATP-dependent DNA helicase UvrD2 [K03657; EC 5.6.2.4]
* G5S47_06645: UvrD-helicase domain-containing protein [K03657; EC 5.6.2.4]
* polA (G5S47_04000): DNA polymerase I [K02335; EC 2.7.7.7]
* G5S47_02090: DNA ligase (NAD(+)) LigA [K01972; EC 6.5.1.2]
